One subsystem of EMBL GEMs Mycobacterium parascrofulaceum ATCC BAA 614, a genome-scale metabolic model of Mycobacterium parascrofulaceum ATCC BAA 614: 18 reactions and 16 genes.
The model file names no subsystems; reactions are grouped by the subsystem or pathway that their identifiers have in BiGG, VMH, KEGG or MetaCyc, so a group may be only a fragment of its pathway.

- Acetyl-CoA + L-Homoserine <=> CoA + O Acetyl L homoserine in the cytosol. Homoserine O trans acetylase (EC 2.3.1.31), encoded by WP_007167982.1.
- Hydrogen sulfide + O Acetyl L homoserine => Acetate + H+ + L-Homocysteine in the cytosol. O acetylhomoserine  thiol  lyase (EC 2.5.1.49), no gene assigned.
- S-Adenosyl-L-homocysteine + H2O <=> Adenosine + L-Homocysteine in the cytosol. Adenosylhomocysteinase (EC 3.3.1.1), encoded by WP_040621436.1.
- L-Homocysteine + L-Serine => L-Cystathionine + H2O in the cytosol. Cystathionine beta synthase (EC 4.2.1.22), encoded by WP_007168980.1.
- L-Cystathionine + H2O => L-Homocysteine + Ammonium + Pyruvate in the cytosol. Cystathionine b-lyase (EC 4.4.1.8), encoded by WP_007167983.1 or WP_007171027.1.
- S-Adenosyl-L-methionine + L-Homocysteine => S-Adenosyl-L-homocysteine + H+ + L-Methionine in the cytosol. Homocysteine S-methyltransferase (EC 2.1.1.10), encoded by WP_040621276.1.
- S-Adenosyl-L-homocysteine + H2O => Adenine + S-Ribosyl-L-homocysteine in the cytosol. S-adenosylhomocysteine nucleosidase (EC 3.2.2.9), encoded by WP_083801925.1 or WP_085981717.1.
- S-Adenosyl-L-methionine + Cytosine <=> S-Adenosyl-L-homocysteine + H+ + 5-Methylcytosine in the cytosol. Cytosine 5 methyltransferase (EC 2.1.1.37), encoded by WP_007169245.1.
- ATP + H2O + L-Methionine => S-Adenosyl-L-methionine + Phosphate + Diphosphate in the cytosol. Methionine adenosyltransferase (EC 2.5.1.6), encoded by WP_007171923.1.
- Hydrogen peroxide + L-Methionine => H2O + L-Methionine Sulfoxide in the cytosol. Methionine oxidation (spontaneous), spontaneous (no gene).
- L-Methionine Sulfoxide + Reduced thioredoxin => H2O + L-Methionine + Oxidized thioredoxin in the cytosol. L-methionine-S-oxide reductase (EC 1.8.4.14), encoded by WP_007167202.1.
- Hydrogen peroxide + L-Methionine => H2O + L-methionine-R-sulfoxide in the cytosol. Methionine oxidation 2 (spontaneous), spontaneous (no gene).
- L-methionine-R-sulfoxide + Reduced thioredoxin => H2O + L-Methionine + Oxidized thioredoxin in the cytosol. L-methionine-R-sulfoxide reductase (EC 1.8.4.14), encoded by WP_007171619.1.
- 5-Methyltetrahydrofolate + L-Homocysteine => H+ + L-Methionine + 5,6,7,8-Tetrahydrofolate in the cytosol. Methionine synthase (EC 2.1.1.13), encoded by WP_007170768.1 or WP_040623157.1.
- 5-Methyltetrahydrofolate + L-Homocysteine => L-Methionine + 5,6,7,8-Tetrahydrofolate in the cytosol. METS (EC 2.1.1.13), encoded by WP_040623157.1.
- L-Homoserine + Succinyl-CoA => CoA + O-Succinyl-L-homoserine in the cytosol. Homoserine O-succinyltransferase (EC 2.3.1.46), no gene assigned.
- L-Cysteine + O-Succinyl-L-homoserine => L-Cystathionine + H+ + Succinate in the cytosol. O-succinylhomoserine lyase (L-cysteine) (EC 2.5.1.48), encoded by WP_007167507.1 and WP_007168982.1.
- H2O + O-Succinyl-L-homoserine => 2-Oxobutanoate + H+ + Ammonium + Succinate in the cytosol. O succinylhomoserine lyase  elimination   reversible (EC 4.2.99.9), encoded by WP_007167507.1 and WP_007168982.1.

Genes: WP_040621436.1, WP_083801925.1, WP_085981717.1, WP_007167983.1, WP_007171027.1, WP_007168980.1, WP_007169245.1, WP_040621276.1, WP_007167982.1, WP_007171923.1, WP_007170768.1, WP_040623157.1, WP_007167202.1, WP_007171619.1, WP_007167507.1, WP_007168982.1

Subsystem: Methionine Metabolism